MapMan bin: Carbohydrate metabolism > plastidial glycolysis > phosphoglycerate mutase
Species: Tripterygium wilfordii
Database: MapMan bin assignment (PLAZA 5.0)
Identifier: 3.12.6
Parent bin: Carbohydrate metabolism > plastidial glycolysis

Genes assigned to this bin (2):
- TWI53G0386
- TWI56G0313
